Glycolysis/gluconeogenesis in Lactobacillus salivarius ERR2221301
Subsystem of AGORA2 Lactobacillus salivarius ERR2221301, a genome-scale metabolic model of Lactobacillus salivarius ERR2221301, version 2.01. It holds 30 reactions and 31 genes.
Reactions are grouped by the subsystem they have in other AGORA2 strains.

reaction | equation | compartment | EC | gene rule | PMID
6PHBG: 6-phospho-beta-glucosidase | H2O + Salicin 6-phosphate => 2-(Hydroxymethyl)phenol + D-Glucose 6-phosphate | cytoplasm | 3.2.1.86 | ERR2221301.contigs.RAST.CDS.608 or ERR2221301.contigs.RAST.CDS.109 | -
G6PI: alpha-D-Glucose 6-phosphate ketol-isomerase | D-Glucose 6-phosphate <=> beta-D-glucose 6-phosphate | cytoplasm | 5.3.1.9 | ERR2221301.contigs.RAST.CDS.1474 | -
G6PI3: beta-D-Glucose 6-phosphate ketol-isomerase | beta-D-glucose 6-phosphate <=> D-Fructose 6-phosphate | cytoplasm | 5.3.1.9 | ERR2221301.contigs.RAST.CDS.1474 | -
PFK: Phosphofructokinase | ATP + D-Fructose 6-phosphate => ADP + D-Fructose 1,6-bisphosphate + H+ | cytoplasm | 2.7.1.11 | ERR2221301.contigs.RAST.CDS.1897 | -
FBA: Fructose-Bisphosphate Aldolase | D-Fructose 1,6-bisphosphate <=> Dihydroxyacetone phosphate + Glyceraldehyde 3-phosphate | cytoplasm | 4.1.2.13 | ERR2221301.contigs.RAST.CDS.67 | -
TPI: Triose-Phosphate Isomerase | Dihydroxyacetone phosphate <=> Glyceraldehyde 3-phosphate | cytoplasm | 5.3.1.1 | ERR2221301.contigs.RAST.CDS.1585 | -
GAPD: Glyceraldehyde-3-Phosphate Dehydrogenase | Glyceraldehyde 3-phosphate + NAD+ + phosphate <=> 3-Phospho-D-glyceroyl phosphate + H+ + NADH | cytoplasm | 1.2.1.12, 1.2.1.59 | ERR2221301.contigs.RAST.CDS.1583 | -
ACYP: Acylphosphatase | 3-Phospho-D-glyceroyl phosphate + H2O => 3-Phospho-D-glycerate + H+ + phosphate | cytoplasm | 3.6.1.7 | ERR2221301.contigs.RAST.CDS.1415 | -
PGK: Phosphoglycerate Kinase | 3-Phospho-D-glycerate + ATP <=> 3-Phospho-D-glyceroyl phosphate + ADP | cytoplasm | 2.7.2.3 | ERR2221301.contigs.RAST.CDS.1584 | -
PGM: Phosphoglycerate Mutase | D-Glycerate 2-phosphate <=> 3-Phospho-D-glycerate | cytoplasm | 5.4.2.1, 5.4.2.11, 5.4.2.12 | ERR2221301.contigs.RAST.CDS.1014 or ERR2221301.contigs.RAST.CDS.1512 or ERR2221301.contigs.RAST.CDS.1001 | -
FBP: Fructose-Bisphosphatase | D-Fructose 1,6-bisphosphate + H2O => D-Fructose 6-phosphate + phosphate | cytoplasm | 3.1.3.11 | ERR2221301.contigs.RAST.CDS.320 | -
PGI: Glucose-6-Phosphate Isomerase | D-Glucose 6-phosphate <=> D-Fructose 6-phosphate | cytoplasm | 5.3.1.9 | ERR2221301.contigs.RAST.CDS.1474 | -
PGMT2: phosphoglucomutase | beta D-Glucose 1-phosphate <=> beta-D-glucose 6-phosphate | cytoplasm | 5.4.2.2 | ERR2221301.contigs.RAST.CDS.483 | -
PGMT: Phosphoglucomutase | D-Glucose 1-phosphate <=> D-Glucose 6-phosphate | cytoplasm | 5.4.2.2, 5.4.2.5, 5.4.2.8 | - | -
6PHBG2: Salicin 6 phosphate glucohydrolase | H2O + Salicin 6-phosphate => 2-(Hydroxymethyl)phenol + beta-D-glucose 6-phosphate | cytoplasm | 3.2.1.86 | ERR2221301.contigs.RAST.CDS.608 or ERR2221301.contigs.RAST.CDS.109 | -
AB6PGH: Arbutin 6-phosphate glucohydrolase | Arbutin 6-phosphate + H2O => D-Glucose 6-phosphate + Hydroquinone | cytoplasm | 3.2.1.86 | ERR2221301.contigs.RAST.CDS.109 or ERR2221301.contigs.RAST.CDS.608 | -
AB6PGH2: Arbutin 6-phosphate glucohydrolase | Arbutin 6-phosphate + H2O => beta-D-glucose 6-phosphate + Hydroquinone | cytoplasm | 3.2.1.86 | ERR2221301.contigs.RAST.CDS.608 or ERR2221301.contigs.RAST.CDS.109 | -
ALCD2x: alcohol dehydrogenase (ethanol) | Ethanol + NAD+ <=> Acetaldehyde + H+ + NADH | cytoplasm | 1.1.1.1, 1.1.1.71 | ERR2221301.contigs.RAST.CDS.379 or ERR2221301.contigs.RAST.CDS.650 or ERR2221301.contigs.RAST.CDS.1306 | -
BGLA1: 6-phospho-beta-glucosidase | 6-Phospho-beta-D-glucosyl-(1,4)-D-glucose + H2O => D-Glucose 6-phosphate + D-glucose | cytoplasm | 3.2.1.86 | ERR2221301.contigs.RAST.CDS.608 or ERR2221301.contigs.RAST.CDS.109 | -
GALM1r: aldose 1-epimerase (glucose), reversible | beta D-glucose <=> D-glucose | cytoplasm | 5.1.3.3 | ERR2221301.contigs.RAST.CDS.485 or ERR2221301.contigs.RAST.CDS.1009 | -
HEX1: Hexokinase (D-Glucose:ATP) | ATP + D-glucose => ADP + D-Glucose 6-phosphate + H+ | cytoplasm | 2.7.1.1, 2.7.1.2 | ERR2221301.contigs.RAST.CDS.1389 | -
ENO: Enolase | D-Glycerate 2-phosphate <=> H2O + Phosphoenolpyruvate | cytoplasm | 4.2.1.11 | ERR2221301.contigs.RAST.CDS.1586 | -
PYK: Pyruvate Kinase | ADP + H+ + Phosphoenolpyruvate => ATP + Pyruvate | cytoplasm | 2.7.1.40 | ERR2221301.contigs.RAST.CDS.1898 | -
LDH_L: L-Lactate Dehydrogenase | L-lactate + NAD+ <=> H+ + NADH + Pyruvate | cytoplasm | 1.1.1.27 | ERR2221301.contigs.RAST.CDS.1131 or ERR2221301.contigs.RAST.CDS.761 or ERR2221301.contigs.RAST.CDS.1747 | -
FRUK: fructose-1-phosphate kinase | ATP + D-Fructose 1-phosphate => ADP + D-Fructose 1,6-bisphosphate + H+ | cytoplasm | 2.7.1.56 | ERR2221301.contigs.RAST.CDS.536 and unknown gene | -
GLGC: glucose-1-phosphate adenylyltransferase | ATP + D-Glucose 1-phosphate + H+ => ADP alpha-D-glucoside(2-) + Diphosphate | cytoplasm | 2.7.7.27 | ERR2221301.contigs.RAST.CDS.496 and ERR2221301.contigs.RAST.CDS.497 | -
HEXb: ATPD-glucose 6-phosphotransferase | ATP + beta D-glucose => ADP + beta-D-glucose 6-phosphate + H+ | cytoplasm | 2.7.1.1 | ERR2221301.contigs.RAST.CDS.1389 | -
PDHbr: pyruvate dehydrogenase (dihydrolipoamide) reversible | S-Acetyldihydrolipoamide + CoA <=> Acetyl-CoA + dihydrolipoamide | cytoplasm | 2.3.1.12 | ERR2221301.contigs.RAST.CDS.527 | -
PDHc: pyruvate dehydrogenase (dihydrolipoamide dehydrogenase) | dihydrolipoamide + NAD+ => H+ + lipoamide + NADH | cytoplasm | 1.8.1.4 | ERR2221301.contigs.RAST.CDS.528 or ERR2221301.contigs.RAST.CDS.309 | -
PFK_2: Phosphofructokinase | ATP + D-Tagatose 6-phosphate => ADP + H+ + D-Tagatose 1,6-biphosphate | cytoplasm | 2.7.1.11 | (unknown gene and ERR2221301.contigs.RAST.CDS.536) or ERR2221301.contigs.RAST.CDS.1897 | -

Genes: ERR2221301.contigs.RAST.CDS.608, ERR2221301.contigs.RAST.CDS.109, ERR2221301.contigs.RAST.CDS.1415, ERR2221301.contigs.RAST.CDS.379, ERR2221301.contigs.RAST.CDS.650, ERR2221301.contigs.RAST.CDS.1306, ERR2221301.contigs.RAST.CDS.1586, ERR2221301.contigs.RAST.CDS.67, ERR2221301.contigs.RAST.CDS.320, ERR2221301.contigs.RAST.CDS.536, ERR2221301.contigs.RAST.CDS.1474, ERR2221301.contigs.RAST.CDS.485, ERR2221301.contigs.RAST.CDS.1009, ERR2221301.contigs.RAST.CDS.1583, ERR2221301.contigs.RAST.CDS.496, ERR2221301.contigs.RAST.CDS.497, ERR2221301.contigs.RAST.CDS.1389, ERR2221301.contigs.RAST.CDS.1131, ERR2221301.contigs.RAST.CDS.761, ERR2221301.contigs.RAST.CDS.1747, ERR2221301.contigs.RAST.CDS.527, ERR2221301.contigs.RAST.CDS.528, ERR2221301.contigs.RAST.CDS.309, ERR2221301.contigs.RAST.CDS.1897, ERR2221301.contigs.RAST.CDS.1584, ERR2221301.contigs.RAST.CDS.1014, ERR2221301.contigs.RAST.CDS.1512, ERR2221301.contigs.RAST.CDS.1001, ERR2221301.contigs.RAST.CDS.483, ERR2221301.contigs.RAST.CDS.1898, ERR2221301.contigs.RAST.CDS.1585